A KEGG organism pathway
Organism: Mumia sp. ZJ1417 (Prokaryotes > Bacteria > Actinomycetota > Mumia)
Genes are placed on KEGG's reference pathway by orthology. The organism may not use every step.

## Reactions
- di-trans,poly-cis-Undecaprenyl diphosphate => di-trans,poly-cis-Undecaprenyl phosphate. di-trans,poly-cis-Undecaprenyl diphosphate + H2O <=> di-trans,poly-cis-Undecaprenyl phosphate + Orthophosphate (R05627, EC 3.6.1.27). Catalysed by undecaprenyl-diphosphatase: H4N58_10460.
- UDP-N-acetyl-D-glucosamine + di-trans,poly-cis-Undecaprenyl phosphate => N-Acetyl-alpha-D-glucosaminyl-diphospho-ditrans,octacis-undecaprenol. UDP-N-acetyl-D-glucosamine + di-trans,poly-cis-Undecaprenyl phosphate <=> N-Acetyl-alpha-D-glucosaminyl-diphospho-ditrans,octacis-undecaprenol + UMP (R12859, EC 2.7.8.33). Catalysed by UDP-GlcNAc:undecaprenyl-phosphate/decaprenyl-phosphate GlcNAc-1-phosphate transferase: H4N58_05910.
- CDP-glycerol + 4-O-[(2R)-1-Glycerophospho]-N-acetyl-beta-D-mannosaminyl-(1->4)-N-acetyl-alpha-D-glucosaminyl-diphospho-ditrans,octacis-undecaprenol => PolyGroP-WTA. n CDP-glycerol + 4-O-[(2R)-1-Glycerophospho]-N-acetyl-beta-D-mannosaminyl-(1->4)-N-acetyl-alpha-D-glucosaminyl-diphospho-ditrans,octacis-undecaprenol <=> n CMP + PolyGroP-WTA (R12861, EC 2.7.8.12). Catalysed by CDP-glycerol glycerophosphotransferase: H4N58_17485, H4N58_17490, H4N58_17560.

The pathway described above: Teichoic acid biosynthesis - Mumia sp. ZJ1417
KEGG pathway muz00552
Class: Metabolism > Glycan biosynthesis and metabolism
